biotin-carboxyl carrier protein assembly

Organism: Cajanus Cajan
Source: PigeonpeaCyc enzyme list, placed on PMN pathways by enzyme name (computationally predicted pathway/genome database)

Reaction steps:
1. a [biotin carboxyl-carrier protein]-L-lysine + biotin + ATP => diphosphate + AMP + a [biotin carboxyl-carrier protein]-N6-biotinyl-L-lysine + H+ (EC 6.3.4.15; BIOTINLIG-RXN)
   enzyme: biotin-[acetyl-CoA-carboxylase] ligase, encoded by CAJAN_45103.1
2. 2 [biotin carboxyl-carrier protein]-N6-biotinyl-L-lysine => a [biotin carboxyl-carrier-protein dimer]-N6-biotinyl-L-lysine (RXN-7101; spontaneous)
3. a [biotin carboxyl-carrier-protein dimer]-N6-biotinyl-L-lysine + hydrogen carbonate + ATP => phosphate + a [carboxyl-carrier protein dimer]-N6-carboxybiotinyl-L-lysine + ADP + H+ (EC 6.3.4.14; BIOTIN-CARBOXYL-RXN)
   enzyme: biotin carboxylase, encoded by CAJAN_25715.1, CAJAN_23212.1
   follows step 4
4. acetyl-CoA + a [carboxyl-carrier protein dimer]-N6-carboxybiotinyl-L-lysine => malonyl-CoA + a [biotin carboxyl-carrier-protein dimer]-N6-biotinyl-L-lysine (EC 2.1.3.15; RXN0-5055)
   no enzyme is linked to this step in the database

Genes (3): CAJAN_45103.1, CAJAN_25715.1, CAJAN_23212.1

Identifier: PWY0-1264
Synonyms: BCCP assembly; [biotin-carboxyl carrier protein]
Pathway class: Generation of Precursor Metabolites and Energy
Linked pathways: acetyl-CoA -> pyruvate decarboxylation to acetyl CoA; malonyl-CoA -> fatty acid biosynthesis initiation I
Evidence in the reference record: experimental

Summary (from the reference record of this pathway):
General Background Biotin-dependent carboxylases constitute a group of enzymes with many common features in structure and mechanism. These enzymes have been identified in prokaryotic and eukaryotic organisms. Some members of this family include acetyl-CoA carboxylase, propionyl-CoA carboxylase, pyruvate decarboxylase and the Propionibacterium freudenreichii transcarboxylase [PMID 8366018]. These enzymes are involved in various metabolic reactions such as lipogenesis, gluconeogenesis, and amino acid metabolism. Another group of bioin-dependent enzymes are the decarboxylases mediating sodium transport [PMID 2896195] (for an example, see biotin-dependent malonate decarboxylase from Malonomonas rubra). The different biotin-dependent enzymes have different architectures in different organisms. For example, eukaryotic acetyl-CoA carboxylases contain three functional modules in one large polypeptide (biotin carboxylase/biotin-carboxyl-carrier protein/carboxyltransferase), eukaryotic propionyl-CoA-carboxylases and bifunctional acetyl/propionyl-CoA carboxylases of Mycobacteria are composed of a coupled biotin carboxylase/biotin-carboxyl-carrier protein polypeptide and separate carboxyltransferase proteins, while all the subunits of Escherichia coli acetyl-CoA carboxylase exist as single proteins [PMID 8102604, 7909542, 8772169]. About This Pathway The enzyme acetyl-CoA carboxylase is one of the key enzymes in the biosynthesis of fatty acids (see superpathway of fatty acid biosynthesis initiation (E. coli)). The Escherichia coli K-12 enzyme complex is composed of two catalytic units and one carrier protein, encoded by four different genes. The catalytic units are biotin carboxylase (BC), a homodimer encoded by the accC gene, and acetyl-CoA carboxylase (ACCT), an α2β2 tetramer, encoded by the accA and accD genes. The carrier protein is the biotin carboxyl carrier protein (BCCP), a homodimer encoded by the accB gene. The BCCP monomer is biotinylated by the enzyme biotin-[acetyl-CoA-carboxylase] ligase. Following dimerization of the biotinylated monomers, biotin carboxylase (BC) catalyzes the addition of CO2 to the carrier protein dimer, forming a carboxylated-biotinylated [BCCP dimer] (carboxy-BCCP). a carboxylated-biotinylated [BCCP dimer] in turn is the substrate for ACCT, which transfers the carboxy group to acetyl-CoA, resulting in the formation of malonyl-CoA and the regeneration of biotin carboxyl carrier protein (dimer). Both biotinylation and carboxylation of the carrier protein require ATP, while the last step, transfer of the carboxy group to acetyl-CoA, does not [PMID 15749055]. The pathway has been summarized by the EC reaction 6.4.1.2, as follows: ATP + acetyl-CoA + hydrogencarbonate → malonyl-CoA + ADP + phosphate + H+
